Organism: Eulacestoma nigropectus. Proteins placed by automatic annotation (unreviewed entries).

Sub-pathway: L-asparagine from L-aspartate (L-Gln route)
Step 1 of 1: asparagine synthase (glutamine-hydrolyzing) (EC 6.3.5.4). Genes: Asns (EULNIG_R07565, A0A7K8DKV1)
  L-aspartate + L-glutamine + ATP + H2O = L-asparagine + L-glutamate + AMP + diphosphate + H(+) [RHEA:12228]

Pathway: L-asparagine biosynthesis (amino-acid biosynthesis) in Eulacestoma nigropectus.
